EMBL GEMs Actinomadura oligospora ATCC 43269: Energy Metabolism
Organism: Actinomadura oligospora ATCC 43269
4 reactions and 4 genes.
The model file names no subsystems; reactions are grouped by the subsystem or pathway that their identifiers have in BiGG, VMH, KEGG or MetaCyc, so a group may be only a fragment of its pathway.

reaction | equation | compartment | EC | gene rule | PMID
Menaquinone:FAD oxidoreductase | FADH2 + Menaquinone 8 → FAD + Menaquinol 8 | cytosol | - | WP_026412707.1 and WP_026414741.1 and WP_026414742.1 | -
Succinate dehydrogenase cytochrome b | FADH2 + Ubiquinone → FAD + Ubiquinol | cytosol | - | WP_026416792.1 | -
Ferredoxin NADPH linked hydrogenase | 2 H2 + NADP+ + Ferredoxin (oxidized form 4:2) ⇌ 3 H+ + NADPH + Ferredoxin (reduced form 4:2) | cytosol | - | - | -
NAD:FAD oxidoreductase | FADH2 + 2 NAD+ + Ferredoxin (reduced form 4:2) ⇌ FAD + 2 NADH + Ferredoxin (oxidized form 4:2) | cytosol | - | WP_026414741.1 and WP_026414742.1 | -